Protein translocation > endoplasmic reticulum > co-translational insertion system > accessory component TPR7
Secale cereale, MapMan bin assignment (PLAZA 5.0)

Identifier: 23.3.1.6
Parent bin: Protein translocation > endoplasmic reticulum > co-translational insertion system

Genes assigned to this bin (3):
- GWHGASIY008093
- GWHGASIY040133
- GWHGASIY040134
